GDP-L-fucose biosynthesis I (from GDP-D-mannose)

Organism: Pisum sativum
Source: Plant Reactome R-PSA-1119620

Inferred computationally, by protein orthology, from the curated rice pathway; names of forms and residue numbers follow that pathway's proteins.

Parent pathway: Carbohydrate metabolism

Steps in order:

Step 1. GDP-mannose 4,6-dehydratase
GDP-Man [cytosol] => H2O [cytosol] + GDP-4-dehydro-6-deoxy-D-mannose [cytoplasm]
Enzyme or catalyst: GDP-mannose 4,6-dehydratase [Golgi membrane], GDP-mannose 4,6-dehydratase activity (EC 4.2.1.47)
Where:
  GDP-Man = GDP-alpha-D-mannose(2-)
  GDP-4-dehydro-6-deoxy-D-mannose = GDP-4-dehydro-6-deoxy-alpha-D-mannose
  GDP-mannose 4,6-dehydratase = any of Psat5g100240, Psat2g155320, Psat0s3258g0040, Homologues of NAD dependent epimerase/dehydratase family protein (LOC_OS08G03570.1), Psat7g217760, Homologues of UDP-glucuronate 4-epimerase (LOC_OS03G14540.1), Homologues of UEL-1, Psat6g033440, Homologues of dihydroflavonol-4-reductase (LOC_OS03G08624.1)
  Homologues of NAD dependent epimerase/dehydratase family protein (LOC_OS08G03570.1) = any of Psat7g061040, Psat1g164120
  Homologues of UDP-glucuronate 4-epimerase (LOC_OS03G14540.1) = any of Psat3g168160, Psat0s1757g0040
  Homologues of UEL-1 = any of Psat7g061040, Psat1g164120
  Homologues of dihydroflavonol-4-reductase (LOC_OS03G08624.1) = any of Psat0s3123g0160, Psat5g077160
Leads to: step 2

Step 2. GDP-L-fucose synthase
NADPH [cytosol] + GDP-4-dehydro-6-deoxy-D-mannose [cytoplasm] => NADP+ [cytosol] + GDP-Fuc [cytosol]
Enzyme or catalyst: Psat0s2845g0200 [cytosol], GDP-L-fucose synthase activity (EC 1.1.1.271)
Where:
  GDP-Fuc = GDP-L-fucose

Genes (12): Psat0s1757g0040, Psat0s2845g0200, Psat0s3123g0160, Psat0s3258g0040, Psat1g164120, Psat2g155320, Psat3g168160, Psat5g077160, Psat5g100240, Psat6g033440, Psat7g061040, Psat7g217760